One subsystem of EMBL GEMs Labilibacter marinus Y11, a genome-scale metabolic model of Labilibacter marinus Y11: 3 reactions and 3 genes.
The model file names no subsystems; reactions are grouped by the subsystem or pathway that their identifiers have in BiGG, VMH, KEGG or MetaCyc, so a group may be only a fragment of its pathway.

reaction | equation | compartment | EC | gene rule | PMID
Adenylate kinase (Inorganic triphosphate) | AMP + Inorganic triphosphate <-> ADP + Diphosphate | cytosol | 2.7.4.3 | WP_075590438.1 | -
CMP deaminase | CMP + H+ + H2O -> Ammonium + UMP | cytosol | 3.5.4.12 | WP_066632093.1 | -
CTP synthase  NH3 | ATP + Ammonium + UTP -> ADP + CTP + 2 H+ + Phosphate | cytosol | 6.3.4.2 | WP_075589905.1 | -

Subsystem: Nucleotide Metabolism